Penicillin and cephalosporin biosynthesis - Aulosira laxa
KEGG pathway alax00311
Organism: Aulosira laxa (Prokaryotes > Bacteria > Cyanobacteriota > Aulosira)
Derived from the reference map by orthology, which does not show that the pathway is active here.
Class: Metabolism > Biosynthesis of other secondary metabolites

Penicillins (Penams) and cephalosporins (cephems) are beta-lactam antibiotics containing 6-aminopenicillanate (6-APA) and 7-aminocephalosporanate (7-ACA) nuclei, respectively. 6-APA and 7-ACA are key intermediates for a variety of semisynthetic penicillin and cephalosporin derivatives. Penicillins are produced only by fungi, while cephalosporins (including cephamycins) are produced by fungi and bacteria. Both antibiotics are synthesized from L-2-aminoadipate, L-cysteine and L-valine through a common pathway. It starts with the condensation of these three amino acids by the non-ribosomal peptide synthetase to form the tripeptide delta-(L-2-aminoadipyl)-L-cysteinyl-D-valine (ACV). The linear ACV tripeptide is then converted to bicyclic isopenicillin N by isopenicillin N synthase, in which the beta-lactam ring is formed. Isopenicillin N is the branch point of penicillin and cephalosporin pathways.

## Reactions
  Isopenicillin N <=> Penicillin N (R04147, EC 5.1.1.17). Catalysed by isopenicillin-N epimerase: NIES50_31850.
  Penicillin => 6-Aminopenicillanate. Penicillin + H2O <=> Carboxylate + 6-Aminopenicillanate (R02170, EC 3.5.1.11). Catalysed by penicillin G amidase: NIES50_31380.
  Penicillin => Penicilloic acid. Penicillin + H2O <=> Penicilloic acid (R06363, EC 3.5.2.6). Catalysed by beta-lactamase class A: NIES50_31410, NIES50_41190.

## Compounds on the reference map, across all species
L-Cysteine; L-Valine; Penicillin; Cephalosporin C; L-2-Aminoadipate; 6-Aminopenicillanate; Deacetylcephalosporin C; (7R)-7-(5-Carboxy-5-oxopentanoyl)aminocephalosporinate; delta-(L-2-Aminoadipyl)-L-cysteinyl-D-valine; Isopenicillin N; Penicillin N; Deacetoxycephalosporin C; Cephamycin C; Penicilloic acid; O-Carbamoyl-deacetylcephalosporin C; 7a-Hydroxy-O-carbamoyl-deacetylcephalosporin C; 7-Aminocephalosporanic acid; (7R)-7-(4-Carboxybutanamido)cephalosporanate

## Related pathways
  Lysine degradation
